A KEGG organism pathway
Organism: Methylophilus medardicus (Prokaryotes > Bacteria > Betaproteobacteria > Methylophilus)
The steps and any description are KEGG's general ones. This genome's genes are matched to them by orthology.
Only part of this genome's gene assignments is listed here.

## Reactions
L-Arginine => Agmatine. L-Arginine <=> Agmatine + CO2 (R00566, EC 4.1.1.19). Catalysed by arginine decarboxylase: FIU01_04845.
Peptide => L-Proline. Peptide + H2O <=> L-Proline + Peptide (R00135, EC 3.4.11.5). Catalysed by proline iminopeptidase: pip (FIU01_10880).

This pathway is Arginine and proline metabolism - Methylophilus medardicus.
KEGG pathway mmec00330
Class: Metabolism > Amino acid metabolism
